Oxidative phosphorylation in Pseudodesulfovibrio profundus

Class: Energy metabolism. Proteins placed by automatic annotation (unreviewed entries).

Member: cytochrome-c oxidase (EC 7.1.1.9). Genes: ctaD (DPRO_2400, A0A2C8FAX9)
  4 Fe(II)-[cytochrome c] + O2 + 8 H(+)(in) = 4 Fe(III)-[cytochrome c] + 2 H2O + 4 H(+)(out) [RHEA:11436]
